L-proline biosynthesis in Marihabitans asiaticum

Class: Amino-acid biosynthesis. Proteins placed by automatic annotation (unreviewed entries).

Sub-pathway: L-glutamate 5-semialdehyde from L-glutamate
Step 1 of 2: glutamate 5-kinase (EC 2.7.2.11). Genes: proB (FB557_1826, A0A560W9W0)
  L-glutamate + ATP = L-glutamyl 5-phosphate + ADP [RHEA:14877]
Step 2 of 2: glutamate-5-semialdehyde dehydrogenase (EC 1.2.1.41). Genes: proA (FB557_1831, A0A560W9Y0)
  L-glutamate 5-semialdehyde + phosphate + NADP(+) = L-glutamyl 5-phosphate + NADPH + H(+) [RHEA:19541]

Sub-pathway: L-proline from L-glutamate 5-semialdehyde
Step 1 of 1: pyrroline-5-carboxylate reductase (EC 1.5.1.2). Genes: proC (FB557_1168, A0A560WDD8)
  L-proline + NAD(+) = (S)-1-pyrroline-5-carboxylate + NADH + 2 H(+) [RHEA:14105]
  L-proline + NADP(+) = (S)-1-pyrroline-5-carboxylate + NADPH + 2 H(+) [RHEA:14109]
